Vesicle trafficking > multi-pathway trafficking regulation > clathrin coated vesicle (CCV) machinery
Manihot esculenta, MapMan bin assignment (MapMan store resource 540)

Identifier: 22.5.1
Parent bin: Vesicle trafficking > multi-pathway trafficking regulation
Child terms with annotated genes: Vesicle trafficking > multi-pathway trafficking regulation > clathrin coated vesicle (CCV) machinery > clathrin triskelion structure (9); Vesicle trafficking > multi-pathway trafficking regulation > clathrin coated vesicle (CCV) machinery > AP-1 trans-Golgi network cargo adaptor complex (9); Vesicle trafficking > multi-pathway trafficking regulation > clathrin coated vesicle (CCV) machinery > AP-2 cargo adaptor complex (6); Vesicle trafficking > multi-pathway trafficking regulation > clathrin coated vesicle (CCV) machinery > AP-3 cargo adaptor complex (4); Vesicle trafficking > multi-pathway trafficking regulation > clathrin coated vesicle (CCV) machinery > AP-4 vacuole cargo adaptor complex (7); Vesicle trafficking > multi-pathway trafficking regulation > clathrin coated vesicle (CCV) machinery > AP-5 cargo adaptor complex (3); Vesicle trafficking > multi-pathway trafficking regulation > clathrin coated vesicle (CCV) machinery > TPLATE cargo co-adaptor complex (15); Vesicle trafficking > multi-pathway trafficking regulation > clathrin coated vesicle (CCV) machinery > CCV accessory factor activities (26); Vesicle trafficking > multi-pathway trafficking regulation > clathrin coated vesicle (CCV) machinery > CCV plasma membrane detachment (4)

Vesicle trafficking > multi-pathway trafficking regulation > clathrin coated vesicle (CCV) machinery > clathrin triskelion structure (9):
- LOC110603205 (clathrin light chain 1)
- LOC110603404 (clathrin light chain 1)
- LOC110605652 (clathrin light chain 1)
- LOC110618441 (clathrin light chain 2)
- LOC110619409 (clathrin heavy chain 1)
- LOC110620208 (clathrin light chain 2)
- LOC110624465 (clathrin light chain 2)
- LOC110624905 (clathrin heavy chain 1)
- LOC110627562 (clathrin light chain 1)

Vesicle trafficking > multi-pathway trafficking regulation > clathrin coated vesicle (CCV) machinery > AP-1 trans-Golgi network cargo adaptor complex (9):
- LOC110601769 (AP-1 complex subunit sigma-2)
- LOC110608694 (beta-adaptin-like protein B)
- LOC110608898 (AP-1 complex subunit sigma-1)
- LOC110610714 (AP-1 complex subunit gamma-2)
- LOC110611035 (AP-1 complex subunit sigma-2)
- LOC110615490 (AP-1 complex subunit gamma-2)
- LOC110628458 (AP-1 complex subunit mu-2)
- LOC110630406 (AP-1 complex subunit mu-2)
- LOC110631322 (AP-1 complex subunit mu-2)

Vesicle trafficking > multi-pathway trafficking regulation > clathrin coated vesicle (CCV) machinery > AP-2 cargo adaptor complex (6):
- LOC110601851 (AP-2 complex subunit mu)
- LOC110606020 (AP-2 complex subunit sigma)
- LOC110608694 (beta-adaptin-like protein B)
- LOC110612816 (AP-2 complex subunit alpha-1)
- LOC110614432 (AP-2 complex subunit sigma)
- LOC110626303 (AP-2 complex subunit alpha-1)

Vesicle trafficking > multi-pathway trafficking regulation > clathrin coated vesicle (CCV) machinery > AP-3 cargo adaptor complex (4):
LOC110601357, LOC110613418, LOC110622054, manes.s034300

Vesicle trafficking > multi-pathway trafficking regulation > clathrin coated vesicle (CCV) machinery > AP-4 vacuole cargo adaptor complex (7):
LOC110603681, LOC110603844, LOC110604434, LOC110605968, LOC110606672, LOC110609648, LOC110610984

Vesicle trafficking > multi-pathway trafficking regulation > clathrin coated vesicle (CCV) machinery > AP-5 cargo adaptor complex (3):
LOC110611439 LOC110611909 LOC110602502

Vesicle trafficking > multi-pathway trafficking regulation > clathrin coated vesicle (CCV) machinery > TPLATE cargo co-adaptor complex (15):
- LOC110603552 (probable clathrin assembly protein At4g32285)
- LOC110628319 (uncharacterized LOC110628319)
- LOC110599971 (uncharacterized LOC110599971)
- LOC110618053 (probable clathrin assembly protein At4g32285)
- LOC110626769 (uncharacterized LOC110626769)
- LOC110612887 (TSET complex member tstD)
- LOC110630797 (putative clathrin assembly protein At2g25430)
- LOC110609390 (epidermal growth factor receptor substrate 15)
- manes.02g114700
- LOC110600845 (protein TPLATE)
- LOC110604360 (protein TPLATE)
- LOC110606995 (epidermal growth factor receptor substrate 15)
- LOC110615553 (epidermal growth factor receptor substrate 15-like 1)
- LOC110630106 (uncharacterized LOC110630106)
- LOC110608952 (uncharacterized LOC110608952)

Vesicle trafficking > multi-pathway trafficking regulation > clathrin coated vesicle (CCV) machinery > CCV accessory factor activities (26):
LOC110599922 LOC110600822 LOC110601432 LOC110601938 LOC110602278 LOC110604386 LOC110604691 LOC110605166 LOC110606376 LOC110609305 LOC110609440 LOC110610517 LOC110612844 LOC110612925 LOC110613389 LOC110614968 LOC110615320 LOC110617623 LOC110617816 LOC110625767 LOC110625822 LOC110626630 LOC110627692 LOC110629426 LOC110630449
LOC110631279

Vesicle trafficking > multi-pathway trafficking regulation > clathrin coated vesicle (CCV) machinery > CCV plasma membrane detachment (4):
LOC110606136, LOC110609017, LOC110625018, LOC110619337
